One subsystem of EMBL GEMs Sinomonas atrocyanea KCTC 3377, a genome-scale metabolic model of Sinomonas atrocyanea KCTC 3377: 3 reactions and 2 genes.
The model file names no subsystems; reactions are grouped by the subsystem or pathway that their identifiers have in BiGG, VMH, KEGG or MetaCyc, so a group may be only a fragment of its pathway.

reaction | equation | compartment | EC | gene rule | PMID
FMN reductase  NADPH dependent | FMN + H+ + NADPH => NADP+ + Flavin mononucleotide reduced | cytosol | - | - | -
Menaquinol oxidase  71 protons | 2 H+ [cytosol] + 0.5 O2 [cytosol] + Menaquinol 7 [cytosol] => H2O [cytosol] + 2 H+ [extracellular space] + Menaquinone 7 [cytosol] | several | - | - | -
NADH dehydrogenase  Menaquinone 7  no proton | H+ + NADH + Menaquinone 7 => NAD+ + Menaquinol 7 | cytosol | - | WP_066496879.1 or WP_066502753.1 | -

Subsystem: Membrane bioenergetics